One subsystem of EMBL GEMs Microbacterium maritypicum MF109, a genome-scale metabolic model of Microbacterium maritypicum MF109: 4 reactions and 1 gene.
The model file names no subsystems; reactions are grouped by the subsystem or pathway that their identifiers have in BiGG, VMH, KEGG or MetaCyc, so a group may be only a fragment of its pathway.

1. DCPDPS
   Farnesyl diphosphate + 7 Isopentenyl diphosphate -> 7 Diphosphate + (E,E,E,E,E,E,E,Z,Z) Decaprenyl diphosphate  (cytosol)

2. UDPDPS2
   Isopentenyl diphosphate + (E,E,E,E,E,E,E,Z,Z) Decaprenyl diphosphate -> Diphosphate + Undecaprenyl diphosphate  (cytosol)
   Genes: WP_021198584.1

3. Decaprenyl synthase, EC 2.5.1.91
   Farnesyl diphosphate + 7 Isopentenyl diphosphate -> 7 Diphosphate + All trans Decaprenyl diphosphate  (cytosol)

4. Undecaprenyl-diphosphate synthase
   Isopentenyl diphosphate + All trans Decaprenyl diphosphate -> Diphosphate + Undecaprenyl diphosphate  (cytosol)
   Genes: WP_021198584.1

Subsystem: Polyprenyl Metabolism